Spermidine biosynthesis in Teichococcus oryzae

Class: Amine and polyamine biosynthesis. Proteins placed by automatic annotation (unreviewed entries).

Sub-pathway: spermidine from putrescine
Step 1 of 1: spermidine synthase (EC 2.5.1.16). Genes: speE (F0Q34_05465, A0A5B2TKY1)
  S-adenosyl 3-(methylsulfanyl)propylamine + putrescine = S-methyl-5'-thioadenosine + spermidine + H(+) [RHEA:12721]
